Chlorophyll biosynthesis in Poriferisphaera corsica

Class: Porphyrin-containing compound metabolism. Proteins placed by automatic annotation (unreviewed entries).

Member: 3,8-divinyl protochlorophyllide a 8-vinyl-reductase (NADPH) (EC 1.3.1.75). Genes: KS4_10350 (A0A517YS07)
  protochlorophyllide a + NADP(+) = 3,8-divinyl protochlorophyllide a + NADPH + H(+) [RHEA:48884]
